Pathway: Pathogenic Escherichia coli infection - Enterobacter intestinihominis
KEGG pathway eit05130
Organism: Enterobacter intestinihominis (Prokaryotes > Bacteria > Enterobacteria > Enterobacter)
Derived from the reference map by orthology, which does not show that the pathway is active here.
Only part of this genome's gene assignments is listed here.
Class: Human Diseases > Infectious disease: bacterial

[Genes]
gapA (ACN6BD_08550): glyceraldehyde 3-phosphate dehydrogenase (phosphorylating) [K00134; EC 1.2.1.12]
gap (ACN6BD_12805): glyceraldehyde 3-phosphate dehydrogenase (phosphorylating) [K00134; EC 1.2.1.12]
